Tetrahydrofolylpolyglutamate biosynthesis in Nothoprocta perdicaria

Class: Cofactor biosynthesis. Proteins placed by automatic annotation (unreviewed entries).

Other members. Genes: ENSNPEG00000002476.1 (A0A8C6YSV3)
